A KEGG organism pathway
Organism: Solwaraspora sp. WMMA2056
The steps and any description are KEGG's general ones. This genome's genes are matched to them by orthology.
Only part of this genome's gene assignments is listed here.

Reactions:
* Acetate <=> Acetyl-CoA. ATP + Acetate + CoA <=> AMP + Diphosphate + Acetyl-CoA (R00235, EC 6.2.1.1). Catalysed by acetyl-CoA synthetase: acs (O7608_06330).

Name of this pathway: Methane metabolism - Solwaraspora sp. WMMA2056
KEGG pathway solw00680
Class: Metabolism > Energy metabolism

Methane is metabolized principally by methanotrophs and methanogens in the global carbon cycle. Methanotrophs consume methane as the only source of carbon, while methanogens produce methane as a metabolic byproduct. Methylotrophs, which are microorganisms that can obtain energy for growth by oxidizing one-carbon compounds, such as methanol and methane, are situated between methanotrophs and methanogens. Methanogens can obtain energy for growth by converting a limited number of substrates to methane under anaerobic conditions. Three types of methanogenic pathways are known: CO2 to methane, methanol to methane, and acetate to methane. Methanogens use 2-mercaptoethanesulfonate (CoM; coenzyme M) as the terminal methyl carrier in methanogenesis and have four enzymes for CoM biosynthesis. Coenzyme B-Coenzyme M heterodisulfide reductase (Hdr), requiring for the final reaction steps of methanogenic pathway, is divided into two types: cytoplasmic HdrABC in most methanogens and membrane-bound HdrED in Methanosarcina species. In methanotrophs and methyltrophs methane is oxidized to form formaldehyde, which is at the diverging point for further oxidation to CO2 for energy source and assimilation for biosynthesis. There are three pathways that convert formaldehyde to C2 or C3 compounds: serine pathway, ribulose monophosphate pathway, and xylulose monophosphate pathway. The first two pathways are found in prokaryotes and the third is found in yeast. As a special case of methylotrophs, various amines can be used as carbon sources in trimethylamine metabolism.
